EMBL GEMs Prochlorococcus marinus str MIT 9211 MIT9211: Transport, Outer Membrane Porin
Organism: Prochlorococcus marinus str MIT 9211 MIT9211
19 reactions and 1 gene.
The model file names no subsystems; reactions are grouped by the subsystem or pathway that their identifiers have in BiGG, VMH, KEGG or MetaCyc, so a group may be only a fragment of its pathway.

1. LalaDgluMdap (tripeptide) transport via diffusion (extracellular to periplasm)
   L-alanine-D-glutamate-meso-2,6-diaminoheptanedioate [extracellular space] ⇌ L-alanine-D-glutamate-meso-2,6-diaminoheptanedioate [periplasm]

2. GlcNAc-anhMurNAc transport via diffusion (extracellular to periplasm)
   N-Acetyl-D-glucosamine(anhydrous)N-Acetylmuramic acid [extracellular space] ⇌ N-Acetyl-D-glucosamine(anhydrous)N-Acetylmuramic acid [periplasm]

3. Chloride (Cl-1) transport via diffusion (extracellular to periplasm)
   Chloride [extracellular space] ⇌ Chloride [periplasm]

4. Copper (Cu+2) transport via diffusion (extracellular to periplasm)
   Cu2+ [extracellular space] ⇌ Cu2+ [periplasm]

5. D-Alanine transport via diffusion (extracellular to periplasm)
   D-Alanine [extracellular space] ⇌ D-Alanine [periplasm]

6. D-arabinose transport via diffusion (extracellular to periplasm)
   D Arabinose [extracellular space] ⇌ D Arabinose [periplasm]
   Genes: WP_012195531.1

7. Iron (II) transport via diffusion (extracellular to periplasm)
   Fe2+ [extracellular space] ⇌ Fe2+ [periplasm]

8. Iron (III) transport via diffusion (extracellular to periplasm)
   Fe3+ [extracellular space] ⇌ Fe3+ [periplasm]

9. D-glucose 1-phosphate transport via diffusion
   D-Glucose 1-phosphate [extracellular space] ⇌ D-Glucose 1-phosphate [periplasm]

10. D-galactose 1-phosphate transport via diffusion (extracellular to periplasm)
   Alpha-D-Galactose 1-phosphate [extracellular space] ⇌ Alpha-D-Galactose 1-phosphate [periplasm]

11. Glucose transport via diffusion (extracellular to periplasm)
   D-Glucose [extracellular space] ⇌ D-Glucose [periplasm]

12. Glycolate transport via diffusion (extracellular to periplasm)
   Glycolate [extracellular space] ⇌ Glycolate [periplasm]

13. H2O transport via diffusion (extracellular to periplasm)
   H2O [extracellular space] ⇌ H2O [periplasm]
   Genes: none (spontaneous)

14. Melibiose transport via diffusion (extracellular to periplasm)
   Melibiose [extracellular space] ⇌ Melibiose [periplasm]

15. Manganese (Mn+2) transport via diffusion (extracellular to periplasm)
   Mn2+ [extracellular space] ⇌ Mn2+ [periplasm]

16. Ammonia transport via diffusion (extracellular to periplasm)
   Ammonium [extracellular space] ⇌ Ammonium [periplasm]
   Genes: none (spontaneous)

17. Nitrite transport via diffusion (extracellular to periplasm)
   Nitrite [extracellular space] ⇌ Nitrite [periplasm]

18. Phosphate transport via diffusion (extracellular to periplasm)
   Phosphate [extracellular space] ⇌ Phosphate [periplasm]

19. Ribose transport via diffusion (extracellular to periplasm)
   D-Ribose [extracellular space] ⇌ D-Ribose [periplasm]